Organism: Erigeron canadensis
Source: MapMan bin assignment (PLAZA 5.0)

Genes assigned to this bin (2):
- ECA233G6193
- ECA238G4715

MapMan bin: Redox homeostasis > tocopherol biosynthesis > 4-hydroxyphenylpyruvate dioxygenase (HPPD)
Identifier: 10.6.2
Parent bin: Redox homeostasis > tocopherol biosynthesis
